Organism: Ananas comosus
Source: MapMan bin assignment (PLAZA 5.0)

Genes assigned to this bin (1):
- Aco008135

MapMan bin: Protein homeostasis > ubiquitin-proteasome system > 26S proteasome > 19S regulatory particle > non-ATPase components > regulatory component RPN7
Identifier: 19.2.5.2.2.6
Parent bin: Protein homeostasis > ubiquitin-proteasome system > 26S proteasome > 19S regulatory particle > non-ATPase components
